Putrescine degradation in Cairina moschata

Class: Amine and polyamine degradation. Proteins placed by automatic annotation (unreviewed entries).

Sub-pathway: N-acetylputrescine from putrescine
Step 1 of 1: diamine N-acetyltransferase (EC 2.3.1.57). Genes: ENSCMMG00000007431.1 (A0A8C3BX86)
  an alkane-alpha,omega-diamine + acetyl-CoA = an N-acetylalkane-alpha,omega-diamine + CoA + H(+) [RHEA:11116]
  spermidine + acetyl-CoA = N(1)-acetylspermidine + CoA + H(+) [RHEA:28150]
  spermine + acetyl-CoA = N(1)-acetylspermine + CoA + H(+) [RHEA:33099]
